One subsystem of Path2Models BMID000000141823, a genome-scale metabolic model of Uncinocarpus reesii (strain UAMH 1704): 1 reaction and 4 genes.
The model assigns no subsystems; reactions are grouped by the KEGG pathway of their KEGG reaction, so a group may be only a fragment of its pathway. Arrows are two-way because the pipeline did not curate directions.

- 2 H(+) + NADH(2-) + salicylate + dioxygen ⇌ CO(2) + catechol + H2O + NAD(+) in the intracellular. salicylate,NADH:oxygen oxidoreductase (1-hydroxylating, decarboxylating) (EC 1.14.13.1), encoded by UREG_00270 or UREG_01402 or UREG_03706 or UREG_05693. KEGG R00818.

Genes: UREG_00270, UREG_01402, UREG_03706, UREG_05693

Subsystem: Naphthalene degradation